Osteoclast differentiation - Mastomys coucha (southern multimammate mouse)
KEGG pathway mcoc04380
Organism: Mastomys coucha (southern multimammate mouse) (Eukaryotes > Animals > Mammals > Rodents)
The steps and any description are KEGG's general ones. This genome's genes are matched to them by orthology.
Class: Organismal Systems > Development and regeneration

The osteoclasts, multinucleared cells originating from the hematopoietic monocyte-macrophage lineage, are responsible for bone resorption. Osteoclastogenesis is mainly regulated by signaling pathways activated by RANK and immune receptors, whose ligands are expressed on the surface of osteoblasts. Signaling from RANK changes gene expression patterns through transcription factors like NFATc1 and characterizes the active osteoclast.

Interactions and regulation (reference wiring, genes placed by orthology)
  Key: -> activation, -| inhibition, => induced expression, =| repressed expression, --- binding, -+- dissociation, ..> indirect effect, -/- lost interaction, ... state change.
  Csf1 -> Csf1r
  Csf1r -> Grb2; Pik3r2 group (Pik3r2, Pik3r1, Pik3r3, Pik3cb, Pik3ca, Pik3cd) (indirect effect)
  Grb2 -> Mapk6/Mapk1/Mapk3 (indirect effect)
  Pik3r2 group -> Akt1/Akt2/Akt3 (indirect effect)
  Ifng -> Ifngr1/Ifngr2
  Ifngr1/Ifngr2 -> Stat1 (indirect effect)
  Stat1 -| Traf6/Traf2 (indirect effect)
  Traf6/Traf2 -> the complex of Map3k7 + Tab1/Tab2
  Traf6/Traf2 --- Lck/Fyn; Gab2
  Traf6/Traf2 -> Rac1; Map3k14 (indirect effect)
  Lck/Fyn -> Pik3r2 group (indirect effect)
  Map3k14 -> Chuk (phosphorylation)
  Chuk -> Relb/Nfkb2 (phosphorylation)
  Relb/Nfkb2 => Nfatc1; Ifnb1
  Gab2 --- Plcg2
  Rac1 -> Nox1 group (Nox1, Ncf2, Ncf1, Ncf4, 116070330 [CYBA])
  Il1a/Il1b -> Il1r1
  Il1r1 -> Traf6/Traf2 (indirect effect)
  Cyld -| Traf6/Traf2
  Cyld --- Sqstm1
  Sqstm1 --- Traf6/Traf2
  Tnf -> Tnfrsf1a
  Tnfrsf1a -> Traf6/Traf2
  Tgfb1/Tgfb2 -> Tgfbr1/Tgfbr2
  Tnfrsf11b -| Tnfsf11
  Tnfsf11 -> Tnfrsf11a
  Tnfrsf11a -> Traf6/Traf2
  Tnfrsf11a -> Btk/Tec (indirect effect)
  Tnfrsf11a -> Fcgr1a group (Fcgr1a, Fcgr2a, 116103280 [FCGR2B], 116103308 [FCGR3]); Tyrobp (phosphorylation, indirect effect)
  Btk/Tec -> Plcg2 (phosphorylation)
  Btk/Tec --- Blnk/Lcp2
  Blnk/Lcp2 --- Plcg2
  Fhl2 -| Traf6/Traf2
  Map3k7 -> Map2k1; Map2k6; Map2k7 (phosphorylation, indirect effect)
  Map3k7 -> Ikbkb (phosphorylation)
  Ikbkb phosphorylates Nfkbia
  Nfkbia -+- Nfkb1/Rela
  Nfkb1/Rela => Nfatc1; Ifnb1
  Map2k6 -> Mapk13 group (Mapk13, Mapk14, Mapk11, Mapk12) (phosphorylation)
  Mapk13 group -> Fos group (Fos, Fosl1, Fosl2, Fosb, Jun, Jund, Junb) (phosphorylation)
  Fos group => Nfatc1; Ifnb1; Ctsk; Acp5; Calcr; Itgb3
  Map2k7 -> Mapk10/Mapk9/Mapk8 (phosphorylation)
  Mapk10/Mapk9/Mapk8 -> Fos group (phosphorylation)
  the complex of Oscar group (Oscar, Lilrb3, 116075405 [LILR], 116075406 [LILR], 116101532 [LILR], 116101538 [LILR], 116104115 [LILR]) + Fcgr1a group --- Syk
  Syk -> Blnk/Lcp2 (phosphorylation)
  the complex of Trem2/116090918 [SIRPA_B1_G]/116094965 [SIRPA_B1_G] + Tyrobp --- Syk
  Hydrogen peroxide -> Mapk13 group; Mapk10/Mapk9/Mapk8 (indirect effect)
  Ppp3cc group (Ppp3cc, Ppp3cb, Ppp3ca, Ppp3r1, Ppp3r2) -> Nfatc1 (dephosphorylation)
  Nfatc1 => Ctsk; Acp5; Calcr; Itgb3
  Ifnb1 -> Ifnar1/Ifnar2
  Ifnar1/Ifnar2 --- Jak1/Tyk2
  Jak1/Tyk2 -> Stat1/Stat2 (phosphorylation)
  Stat1/Stat2 --- Irf9
  Irf9 -| Fos (indirect effect)
  Socs1/Socs3 --- Jak1/Tyk2
  Camk4 -> Creb1 (phosphorylation)
  Creb1 => Ctsk; Acp5; Calcr; Itgb3; Fos
  Pparg => Fos

Genes
  Mapk10 (116067982): mitogen-activated protein kinase 10 isoform X1 [K04440; EC 2.7.11.24]
  Atp2a2 (116068368): sarcoplasmic/endoplasmic reticulum calcium ATPase 2 [K05853; EC 7.2.2.10]
  Tgfb2 (116068447): transforming growth factor beta-2 proprotein [K13376]
  Rac1 (116068714): ras-related C3 botulinum toxin substrate 1 [K04392]
  Map2k7 (116068848): dual specificity mitogen-activated protein kinase kinase 7 isoform X1 [K04431; EC 2.7.12.2]
  Ikbkb (116069014): inhibitor of nuclear factor kappa-B kinase subunit beta [K07209; EC 2.7.11.10]
  Jund (116069482): transcription factor jun-D [K04449]
  Pik3r2 (116069491): phosphatidylinositol 3-kinase regulatory subunit beta [K02649]
  Junb (116069739): transcription factor jun-B [K09028]
  Cyld (116069824): ubiquitin carboxyl-terminal hydrolase CYLD isoform X1 [K08601; EC 3.4.19.12]
  Plcg2 (116070251): 1-phosphatidylinositol 4,5-bisphosphate phosphodiesterase gamma-2 isoform X1 [K05859; EC 3.1.4.11]
  116070330: cytochrome b-245, alpha polypeptide [K08009]
  Tec (116071189): tyrosine-protein kinase Tec isoform X1 [K07364; EC 2.7.10.2]
  Ppp3r1 (116071362): calcineurin subunit B type 1 isoform X1 [K06268]
  Acp5 (116073359): tartrate-resistant acid phosphatase type 5 [K14379; EC 3.1.3.2]
  Tgfbr2 (116073579): TGF-beta receptor type-2 isoform X1 [K04388; EC 2.7.11.30]
  Mapk6 (116073648): mitogen-activated protein kinase 6 [K04371; EC 2.7.11.24]
  Map2k1 (116073764): dual specificity mitogen-activated protein kinase kinase 1 [K04368; EC 2.7.12.2]
  Tyk2 (116073782): non-receptor tyrosine-protein kinase TYK2 isoform X1 [K11219; EC 2.7.10.2]
  Pik3cb (116073929): phosphatidylinositol 4,5-bisphosphate 3-kinase catalytic subunit beta isoform isoform X1 [K00922; EC 2.7.1.153]
  Tnf (116074547): tumor necrosis factor isoform X1 [K03156]
  Fyn (116074574): tyrosine-protein kinase Fyn [K05703; EC 2.7.10.2]
  Trem2 (116074772): triggering receptor expressed on myeloid cells 2 [K14378]
  Mapk13 (116075101): mitogen-activated protein kinase 13 [K04441; EC 2.7.11.24]
  Ncf4 (116075335): neutrophil cytosol factor 4 [K08012]
  116075405: LOW QUALITY PROTEIN: leukocyte immunoglobulin-like receptor subfamily B member 3-like [K06512]
  116075406: LOW QUALITY PROTEIN: leukocyte immunoglobulin-like receptor subfamily B member 3A [K06512]
  Mapk14 (116075516): mitogen-activated protein kinase 14 isoform X1 [K04441; EC 2.7.11.24]
  Itpr3 (116075536): inositol 1,4,5-trisphosphate receptor type 3 isoform X1 [K04960]
  Tab1 (116076094): TGF-beta-activated kinase 1 and MAP3K7-binding protein 1 [K04403]
  Ifng (116076208): interferon gamma [K04687]
  Stat2 (116076236): signal transducer and activator of transcription 2 [K11221]
  Grb2 (116076719): growth factor receptor-bound protein 2 [K04364]
  Mapk9 (116076765): mitogen-activated protein kinase 9 isoform X1 [K04440; EC 2.7.11.24]
  Itgb3 (116076922): integrin beta-3 [K06493]
  Sqstm1 (116077040): sequestosome-1 isoform X1 [K14381]
  Lcp2 (116077083): lymphocyte cytosolic protein 2 [K07361]
  Atp2a3 (116077667): sarcoplasmic/endoplasmic reticulum calcium ATPase 3 isoform X1 [K05853; EC 7.2.2.10]
  Mapk11 (116077765): mitogen-activated protein kinase 11 isoform X1 [K04441; EC 2.7.11.24]
  Mapk12 (116077791): mitogen-activated protein kinase 12 isoform X1 [K04441; EC 2.7.11.24]
  Socs3 (116078408): suppressor of cytokine signaling 3 [K04696]
  Map2k6 (116079135): dual specificity mitogen-activated protein kinase kinase 6 isoform X1 [K04433; EC 2.7.12.2]
  Map3k14 (116079161): mitogen-activated protein kinase kinase kinase 14 [K04466; EC 2.7.11.25]
  Akt1 (116079779): RAC-alpha serine/threonine-protein kinase [K04456; EC 2.7.11.1]
  Fosl2 (116079792): fos-related antigen 2 [K09030]
  Nfkbia (116080443): NF-kappa-B inhibitor alpha [K04734]
  Fos (116080518): proto-oncogene c-Fos [K04379]
  Syk (116081405): tyrosine-protein kinase SYK [K05855; EC 2.7.10.2]
  Tnfrsf11b (116081769): tumor necrosis factor receptor superfamily member 11B [K05148]
  Pik3r1 (116083721): phosphatidylinositol 3-kinase regulatory subunit alpha isoform X1 [K02649]
  Ppp3cc (116084124): serine/threonine-protein phosphatase 2B catalytic subunit gamma isoform isoform X1 [K04348; EC 3.1.3.16]
  Irf9 (116084367): interferon regulatory factor 9 [K04693]
  Tnfsf11 (116084439): tumor necrosis factor ligand superfamily member 11 isoform X1 [K05473]
  Ppp3cb (116084832): serine/threonine-protein phosphatase 2B catalytic subunit beta isoform isoform X1 [K04348; EC 3.1.3.16]
  Socs1 (116085165): suppressor of cytokine signaling 1 isoform X1 [K04694]
  Mapk8 (116085336): mitogen-activated protein kinase 8 isoform X1 [K04440; EC 2.7.11.24]
  Mapk1 (116085641): mitogen-activated protein kinase 1 [K04371; EC 2.7.11.24]
  Ifnar2 (116086124): interferon alpha/beta receptor 2 isoform X1 [K05131]
  Ifnar1 (116086128): interferon alpha/beta receptor 1 [K05130]
  Ifngr2 (116086134): interferon gamma receptor 2 isoform X1 [K05133]
  Ikbkg (116086280): NF-kappa-B essential modulator isoform X1 [K07210]
  Camk4 (116086957): calcium/calmodulin-dependent protein kinase type IV isoform X1 [K05869; EC 2.7.11.17]
  Csf1r (116087228): macrophage colony-stimulating factor 1 receptor [K05090; EC 2.7.10.1]
  Nfatc1 (116087416): nuclear factor of activated T-cells, cytoplasmic 1 isoform X1 [K04446]
  Map3k7 (116088003): mitogen-activated protein kinase kinase kinase 7 isoform X1 [K04427; EC 2.7.11.25]
  Tmem64 (116088048): transmembrane protein 64 isoform X1 [K26770]
  Il1r1 (116088348): interleukin-1 receptor type 1 isoform X1 [K04386]
  Fhl2 (116088368): four and a half LIM domains protein 2 [K14380]
  Stat1 (116088407): signal transducer and activator of transcription 1-alpha/beta [K11220]
  Creb1 (116088513): cyclic AMP-responsive element-binding protein 1 isoform X1 [K05870]
  Btk (116088560): tyrosine-protein kinase BTK [K07370; EC 2.7.10.2]
  Traf2 (116089826): TNF receptor-associated factor 2 [K03173; EC 2.3.2.27]
  Spi1 (116090459): transcription factor PU.1 isoform X1 [K09438]
  Traf6 (116090551): TNF receptor-associated factor 6 isoform X1 [K03175; EC 2.3.2.27]
  Il1a (116090915): interleukin-1 alpha [K04383]
  Il1b (116090916): interleukin-1 beta [K04519]
  116090918: tyrosine-protein phosphatase non-receptor type substrate 1-like isoform X1 [K06551]
  Nfatc2 (116091445): nuclear factor of activated T-cells, cytoplasmic 2 isoform X1 [K17332]
  Ctsk (116093414): cathepsin K [K01371; EC 3.4.22.38]
  Csf1 (116093601): macrophage colony-stimulating factor 1 isoform X1 [K05453]
  Nfkb1 (116093825): nuclear factor NF-kappa-B p105 subunit isoform X1 [K02580]
  Ppp3ca (116093830): serine/threonine-protein phosphatase 2B catalytic subunit alpha isoform isoform X1 [K04348; EC 3.1.3.16]
  Nox1 (116093973): NADPH oxidase 1 [K08008]
  Fcgr1a (116094184): high affinity immunoglobulin gamma Fc receptor I isoform X1 [K06498]
  116094965: tyrosine-protein phosphatase non-receptor type substrate 1-like isoform X1 [K06551]
  Pik3ca (116095058): phosphatidylinositol 4,5-bisphosphate 3-kinase catalytic subunit alpha isoform isoform X1 [K00922; EC 2.7.1.153]
  Ifnb1 (116095400): interferon beta [K05415]
  Tgfbr1 (116095983): TGF-beta receptor type-1 isoform X1 [K04674; EC 2.7.11.30]
  Ppp3r2 (116096012): calcineurin subunit B type 2 [K06268]
  Jun (116096245): transcription factor AP-1 [K04448]
  Jak1 (116096295): tyrosine-protein kinase JAK1 [K11217; EC 2.7.10.2]
  Pik3r3 (116096465): phosphatidylinositol 3-kinase regulatory subunit gamma isoform X1 [K02649]
  Lck (116096709): tyrosine-protein kinase Lck isoform X1 [K05856; EC 2.7.10.2]
  Pik3cd (116097037): phosphatidylinositol 4,5-bisphosphate 3-kinase catalytic subunit delta isoform isoform X1 [K00922; EC 2.7.1.153]
  Tnfrsf11a (116097162): tumor necrosis factor receptor superfamily member 11A [K05147]
  Tab2 (116097745): TGF-beta-activated kinase 1 and MAP3K7-binding protein 2 [K04404]
  Ifngr1 (116097807): interferon gamma receptor 1 isoform X1 [K05132]
  Calcr (116098534): calcitonin receptor isoform X1 [K04576]
  Mitf (116099319): microphthalmia-associated transcription factor isoform X1 [K09455]
  Itpr1 (116099362): inositol 1,4,5-trisphosphate receptor type 1 isoform X1 [K04958]
  Pparg (116099428): peroxisome proliferator-activated receptor gamma isoform X1 [K08530]
  Tnfrsf1a (116099614): tumor necrosis factor receptor superfamily member 1A [K03158]
  Itpr2 (116099798): inositol 1,4,5-trisphosphate receptor type 2 [K04959]
  Tyrobp (116100338): TYRO protein tyrosine kinase-binding protein [K07992]
  Ncf2 (116101207): neutrophil cytosol factor 2 [K08010]
  Lilrb3 (116101516): leukocyte immunoglobulin-like receptor subfamily B member 3 isoform X1 [K06512]
  Oscar (116101523): osteoclast-associated immunoglobulin-like receptor isoform X1 [K14377]
  116101532: leukocyte immunoglobulin-like receptor subfamily A member 5 isoform X1 [K06512]
  116101538: neutrophil immunoglobulin-like receptor 1 isoform X1 [K06512]
  Fosb (116101747): protein fosB isoform X1 [K09029]
  Relb (116101766): transcription factor RelB isoform X1 [K09253]
  Tgfb1 (116101857): transforming growth factor beta-1 proprotein [K13375]
  Akt2 (116101889): RAC-beta serine/threonine-protein kinase [K04456; EC 2.7.11.1]
  Gab2 (116102583): GRB2-associated-binding protein 2 isoform X1 [K08091]
  Atp2a1 (116102951): sarcoplasmic/endoplasmic reticulum calcium ATPase 1 [K05853; EC 7.2.2.10]
  Mapk3 (116102969): mitogen-activated protein kinase 3 [K04371; EC 2.7.11.24]
  116103280: low affinity immunoglobulin gamma Fc region receptor II-like isoform X1 [K12560]
  Fcgr2a (116103299): low affinity immunoglobulin gamma Fc region receptor II-a isoform X1 [K06472]
  116103308: low affinity immunoglobulin gamma Fc region receptor IV-like [K06463]
  Fosl1 (116103388): fos-related antigen 1 isoform X1 [K04502]
  Rela (116103403): transcription factor p65 isoform X1 [K04735]
  Blnk (116103823): B-cell linker protein [K07371]
  Chuk (116103881): inhibitor of nuclear factor kappa-B kinase subunit alpha isoform X1 [K04467; EC 2.7.11.10]
  Nfkb2 (116103943): nuclear factor NF-kappa-B p100 subunit isoform X1 [K04469]
  Akt3 (116104026): RAC-gamma serine/threonine-protein kinase isoform X1 [K04456; EC 2.7.11.1]
  116104115: leukocyte immunoglobulin-like receptor subfamily A member 5 [K06512]
  Ncf1 (116104663): neutrophil cytosol factor 1 [K08011]

Compounds on the reference map, across all species
Hydrogen peroxide; Calcium cation; D-myo-Inositol 1,4,5-trisphosphate

Related pathways
  MAPK signaling pathway; Calcium signaling pathway; NF-kappa B signaling pathway; PI3K-Akt signaling pathway; JAK-STAT signaling pathway
